Pathway: Mismatch repair - Candidatus Nanosynbacter featherlites
KEGG pathway nft03430
Organism: Candidatus Nanosynbacter featherlites (Prokaryotes > Bacteria > Bacteria incertae sedis > Nanosynbacter)
Derived from the reference map by orthology, which does not show that the pathway is active here.
Only part of this genome's gene assignments is listed here.
Class: Genetic Information Processing > Replication and repair

DNA mismatch repair (MMR) is a highly conserved biological pathway that plays a key role in maintaining genomic stability. MMR corrects DNA mismatches generated during DNA replication, thereby preventing mutations from becoming permanent in dividing cells. MMR also suppresses homologous recombination and was recently shown to play a role in DNA damage signaling. Defects in MMR are associated with genome-wide instability, predisposition to certain types of cancer including HNPCC, resistance to certain chemotherapeutic agents, and abnormalities in meiosis and sterility in mammalian systems. The Escherichia coli MMR pathway has been extensively studied and is well characterized. In E. coli, the mismatch-activated MutS-MutL-ATP complex licenses MutH to incise the nearest unmethylated GATC sequence. UvrD and an exonuclease generate a gap. This gap is filled by pol III and DNA ligase. The GATC sites are then methylated by Dam. Several human MMR proteins have been identified based on their homology to E. coli MMR proteins. These include human homologs of MutS and MutL. Although E. coli MutS and MutL proteins are homodimers, human MutS and MutL homologs are heterodimers. The role of hemimethylated dGATC sites as a signal for strand discrimination is not conserved from E. coli to human. Human MMR is presumed to be nick-directed in vivo, and is thought to discriminate daughter and template strands using a strand-specific nick.

## Genes
  sbcB (FBF37_02905): exodeoxyribonuclease I [K01141; EC 3.1.11.1]
  ligA (FBF37_02790): DNA ligase (NAD+) [K01972; EC 6.5.1.2]
  dnaN (FBF37_00010): DNA polymerase III subunit beta [K02338; EC 2.7.7.7]
  dnaX (FBF37_01650): DNA polymerase III subunit gamma/tau [K02343; EC 2.7.7.7]
  xseA (FBF37_01085): exodeoxyribonuclease VII large subunit [K03601; EC 3.1.11.6]
  recJ (FBF37_00730): single-stranded-DNA-specific exonuclease [K07462; EC 3.1.-.-]
